Fatty acid biosynthesis in Jannaschia rubra

Class: Lipid metabolism. Proteins placed by automatic annotation (unreviewed entries).

Member: enoyl-[acyl-carrier-protein] reductase (NADH) (EC 1.3.1.9). Genes: fabI_1 (JAN5088_00372, A0A0M6XNL3), fabI_2 (JAN5088_02833, A0A0M6XTK0)
  a 2,3-saturated acyl-[ACP] + NAD(+) = a (2E)-enoyl-[ACP] + NADH + H(+) [RHEA:10240]
Member: beta-ketoacyl-[acyl-carrier-protein] synthase III (EC 2.3.1.180). Genes: fabH_2 (JAN5088_01818, A0A0M6XQS4)
  malonyl-[ACP] + acetyl-CoA + H(+) = 3-oxobutanoyl-[ACP] + CO2 + CoA [RHEA:12080]
Member: 3-hydroxyacyl-[acyl-carrier-protein] dehydratase (EC 4.2.1.59). Genes: fabA (JAN5088_00370, A0A0M6XLT7)
  a (3R)-hydroxyacyl-[ACP] = a (2E)-enoyl-[ACP] + H2O [RHEA:13097]
Member: 3-oxoacyl-[acyl-carrier-protein] reductase (EC 1.1.1.100). Genes: fabG_6 (JAN5088_03049, A0A0M6XSW0)
  a (3R)-hydroxyacyl-[ACP] + NADP(+) = a 3-oxoacyl-[ACP] + NADPH + H(+) [RHEA:17397]
Member: beta-ketoacyl-[acyl-carrier-protein] synthase I (EC 2.3.1.41); beta-ketoacyl-[acyl-carrier-protein] synthase II (EC 2.3.1.179). Genes: fabF_2 (JAN5088_03041, A0A0M6XU09)
  a fatty acyl-[ACP] + malonyl-[ACP] + H(+) = a 3-oxoacyl-[ACP] + holo-[ACP] + CO2 [RHEA:22836]
  (9Z)-hexadecenoyl-[ACP] + malonyl-[ACP] + H(+) = 3-oxo-(11Z)-octadecenoyl-[ACP] + holo-[ACP] + CO2 [RHEA:55040]
Other members. Genes: accB (JAN5088_00868, A0A0M6XLS8), acpP_2 (JAN5088_03050, A0A0M6XUG5)
